Organism: Solanum lycopersicum
Source: MapMan bin assignment (MapMan store resource 539)

Genes assigned to this bin (2):
- Solyc11g042500
- Solyc11g042470

MapMan bin: Cytoskeleton organisation > actin and tubulin folding > post-CCT Tubulin folding pathway > TFC tubulin folding cofactors > cofactor (TFC-E)
Identifier: 20.3.3.1.5
Parent bin: Cytoskeleton organisation > actin and tubulin folding > post-CCT Tubulin folding pathway > TFC tubulin folding cofactors
